A KEGG organism pathway
Organism: Macrococcus brunensis (Prokaryotes > Bacteria > Bacilli > Macrococcus)
Genes are placed on KEGG's reference pathway by orthology. The organism may not use every step.

[Reaction sequence 1]
(1) L-Arginine => Agmatine. L-Arginine <=> Agmatine + CO2 (R00566, EC 4.1.1.19). Catalysed by arginine decarboxylase: MGG13_09325.
(2) Agmatine => Putrescine. Agmatine + H2O <=> Putrescine + Urea (R01157, EC 3.5.3.11). Catalysed by agmatinase: speB (MGG13_09340).
(3) New starting compound: S-Adenosyl-L-methionine => S-Adenosylmethioninamine. S-Adenosyl-L-methionine + H+ <=> S-Adenosylmethioninamine + CO2 (R00178, EC 4.1.1.50). Catalysed by S-adenosylmethionine decarboxylase: speD (MGG13_09330).
(4) S-Adenosylmethioninamine + Putrescine => Spermidine. S-Adenosylmethioninamine + Putrescine <=> 5'-Methylthioadenosine + Spermidine (R01920, EC 2.5.1.16). Catalysed by spermidine synthase: speE (MGG13_09335).

[Reaction sequence 2]
(1) L-Ornithine <=> L-Glutamate 5-semialdehyde. L-Ornithine + 2-Oxoglutarate <=> L-Glutamate 5-semialdehyde + L-Glutamate (R00667, EC 2.6.1.13). Catalysed by ornithine--oxo-acid transaminase: MGG13_03670.
(2) L-Glutamate 5-semialdehyde <=> (S)-1-Pyrroline-5-carboxylate. L-Glutamate 5-semialdehyde <=> (S)-1-Pyrroline-5-carboxylate + H2O (R03314). Non-enzymatic.
(3) (S)-1-Pyrroline-5-carboxylate <=> L-Proline. L-Proline + NAD+ <=> (S)-1-Pyrroline-5-carboxylate + NADH + H+ (R01248, EC 1.5.1.2). Catalysed by pyrroline-5-carboxylate reductase: proC (MGG13_06635). Alternatively: L-Proline + NADP+ <=> (S)-1-Pyrroline-5-carboxylate + NADPH + H+ (R01251, EC 1.5.1.2). Catalysed by pyrroline-5-carboxylate reductase: proC.
(4) L-Proline => (S)-1-Pyrroline-5-carboxylate. L-Proline + Quinone <=> (S)-1-Pyrroline-5-carboxylate + Hydroquinone (R01253, EC 1.5.5.2). Catalysed by proline dehydrogenase: MGG13_08220.

[Further reactions]
* N4-Acetylaminobutanal => 4-Acetamidobutanoate. N4-Acetylaminobutanal + NAD+ + H2O <=> 4-Acetamidobutanoate + NADH + H+ (R05050, EC 1.2.1.3). Catalysed by aldehyde dehydrogenase (NAD+): MGG13_04920.
* L-Glutamate 5-semialdehyde => L-Glutamate. L-Glutamate 5-semialdehyde + NADP+ + H2O <=> L-Glutamate + NADPH + H+ (R13148, EC 1.2.1.88). Catalysed by 1-pyrroline-5-carboxylate dehydrogenase: pruA (MGG13_03665).
* L-Arginine => L-Ornithine. L-Arginine + H2O <=> L-Ornithine + Urea (R00551, EC 3.5.3.1). Catalysed by arginase: rocF (MGG13_02325).
* N(omega)-Hydroxyarginine => Nitric oxide. 2 N(omega)-Hydroxyarginine + Reduced flavodoxin + 2 Oxygen <=> 2 L-Citrulline + 2 Nitric oxide + Oxidized flavodoxin + 2 H2O (R11713, EC 1.14.14.47). Catalysed by nitric-oxide synthase, bacterial: MGG13_09255.
* L-Arginine => N(omega)-Hydroxyarginine. 2 L-Arginine + 2 Reduced flavodoxin + 2 Oxygen <=> 2 N(omega)-Hydroxyarginine + 2 Oxidized flavodoxin + 2 H2O (R11712, EC 1.14.14.47). Catalysed by nitric-oxide synthase, bacterial: MGG13_09255.
* 4-Aminobutyraldehyde => 4-Aminobutanoate. 4-Aminobutyraldehyde + NADP+ + H2O <=> 4-Aminobutanoate + NADPH + H+ (R01986, EC 1.2.1.3). Catalysed by aldehyde dehydrogenase (NAD+): MGG13_04920.
* 4-Aminobutyraldehyde => 4-Aminobutanoate. 4-Aminobutyraldehyde + NAD+ + H2O <=> 4-Aminobutanoate + NADH + H+ (R02549, EC 1.2.1.3). Catalysed by aldehyde dehydrogenase (NAD+): MGG13_04920.
* L-Glutamate 5-semialdehyde => L-Glutamate. L-Glutamate 5-semialdehyde + NAD+ + H2O <=> L-Glutamate + NADH + H+ (R00245, EC 1.2.1.88). Catalysed by 1-pyrroline-5-carboxylate dehydrogenase: pruA.
* (S)-1-Pyrroline-5-carboxylate => L-Glutamate. (S)-1-Pyrroline-5-carboxylate + NAD+ + 2 H2O <=> L-Glutamate + NADH + H+ (R00707, EC 1.2.1.88). Catalysed by 1-pyrroline-5-carboxylate dehydrogenase: pruA.
* L-1-Pyrroline-3-hydroxy-5-carboxylate => Hydroxyproline. Hydroxyproline + NAD+ <=> L-1-Pyrroline-3-hydroxy-5-carboxylate + NADH + H+ (R03291, EC 1.5.1.2). Catalysed by pyrroline-5-carboxylate reductase: proC.
* L-1-Pyrroline-3-hydroxy-5-carboxylate => Hydroxyproline. Hydroxyproline + NADP+ <=> L-1-Pyrroline-3-hydroxy-5-carboxylate + NADPH + H+ (R03293, EC 1.5.1.2). Catalysed by pyrroline-5-carboxylate reductase: proC.
* L-4-Hydroxyglutamate semialdehyde => L-erythro-4-Hydroxyglutamate. L-erythro-4-Hydroxyglutamate + NADH + H+ <=> L-4-Hydroxyglutamate semialdehyde + NAD+ + H2O (R05051, EC 1.2.1.88). Catalysed by 1-pyrroline-5-carboxylate dehydrogenase: pruA.
* L-erythro-4-Hydroxyglutamate => (4R)-4-Hydroxy-2-oxoglutarate. L-erythro-4-Hydroxyglutamate + 2-Oxoglutarate <=> (4R)-4-Hydroxy-2-oxoglutarate + L-Glutamate (R05052, EC 2.6.1.1). Catalysed by aspartate aminotransferase: MGG13_06370.
* L-erythro-4-Hydroxyglutamate => (4R)-4-Hydroxy-2-oxoglutarate. D-Aspartate + (4R)-4-Hydroxy-2-oxoglutarate <=> Oxaloacetate + L-erythro-4-Hydroxyglutamate (R05053, EC 2.6.1.21). Catalysed by D-alanine transaminase: dat (MGG13_08125).
* L-1-Pyrroline-3-hydroxy-5-carboxylate => L-erythro-4-Hydroxyglutamate. L-1-Pyrroline-3-hydroxy-5-carboxylate + NAD+ + 2 H2O <=> L-erythro-4-Hydroxyglutamate + NADH + H+ (R04444, EC 1.2.1.88). Catalysed by 1-pyrroline-5-carboxylate dehydrogenase: pruA.
* L-1-Pyrroline-3-hydroxy-5-carboxylate => L-erythro-4-Hydroxyglutamate. L-1-Pyrroline-3-hydroxy-5-carboxylate + NADP+ + 2 H2O <=> L-erythro-4-Hydroxyglutamate + NADPH + H+ (R04445, EC 1.2.1.88). Catalysed by 1-pyrroline-5-carboxylate dehydrogenase: pruA.

This pathway is Arginine and proline metabolism - Macrococcus brunensis.
KEGG pathway mbru00330
Class: Metabolism > Amino acid metabolism

[Modules complete in this genome]
* Polyamine biosynthesis, arginine => agmatine => putrescine => spermidine (M00133)
* Proline degradation, proline => glutamate (M00970)
* Proline metabolism (M00972)
